Protein lipoylation via endogenous pathway in Naematelia encephala

Class: Protein modification. Proteins placed by automatic annotation (unreviewed entries).

Sub-pathway: protein N(6)-(lipoyl)lysine from octanoyl-[acyl-carrier-protein]
Step 2 of 2: lipoyl synthase (EC 2.8.1.8). Genes: BCR39DRAFT_557414 (A0A1Y2BDR5)
  [[Fe-S] cluster scaffold protein carrying a second [4Fe-4S](2+) cluster] + N(6)-octanoyl-L-lysyl-[protein] + 2 oxidized [2Fe-2S]-[ferredoxin] + 2 S-adenosyl-L-methionine + 4 H(+) = [[Fe-S] cluster scaffold protein] + N(6)-[(R)-dihydrolipoyl]-L-lysyl-[protein] + 4 Fe(3+) + 2 hydrogen sulfide + 2 5'-deoxyadenosine + 2 L-methionine + 2 reduced [2Fe-2S]-[ferredoxin] [RHEA:16585]

Not placed at a step:
Other members. Genes: BCR39DRAFT_574722 (A0A1Y2B4L1)
